5-phospho-alpha-D-ribose 1-diphosphate biosynthesis in Ectothiorhodospira magna

Class: Metabolic intermediate biosynthesis. Proteins placed by automatic annotation (unreviewed entries).

Sub-pathway: 5-phospho-alpha-D-ribose 1-diphosphate from D-ribose 5-phosphate (route I)
Step 1 of 1: ribose-phosphate diphosphokinase (EC 2.7.6.1). Genes: prs (SAMN05421693_102139, A0A1H8ZGI1)
  D-ribose 5-phosphate + ATP = 5-phospho-alpha-D-ribose 1-diphosphate + AMP + H(+) [RHEA:15609]
